Organism: Basilea psittacipulmonis DSM 24701. Proteins placed by automatic annotation (unreviewed entries).

Sub-pathway: 7,8-diaminononanoate from 8-amino-7-oxononanoate (SAM route)
Step 1 of 1: adenosylmethionine--8-amino-7-oxononanoate transaminase (EC 2.6.1.62). Genes: bioA (IX83_01395, A0A077DBW9)
  (8S)-8-amino-7-oxononanoate + S-adenosyl-L-methionine = S-adenosyl-4-methylsulfanyl-2-oxobutanoate + (7R,8S)-7,8-diammoniononanoate [RHEA:16861]

Sub-pathway: biotin from 7,8-diaminononanoate
Step 1 of 2: dethiobiotin synthase (EC 6.3.3.3). Genes: bioD (IX83_01375, A0A077DDA8)
  (7R,8S)-7,8-diammoniononanoate + CO2 + ATP = (4R,5S)-dethiobiotin + ADP + phosphate + 3 H(+) [RHEA:15805]
  (7R,8S)-8-amino-7-(carboxyamino)nonanoate + ATP = (4R,5S)-dethiobiotin + ADP + phosphate + H(+) [RHEA:63684]
Step 2 of 2: biotin synthase (EC 2.8.1.6). Genes: bioB (IX83_06785, A0A077DHL4)
  (4R,5S)-dethiobiotin + (sulfur carrier)-SH + 2 reduced [2Fe-2S]-[ferredoxin] + 2 S-adenosyl-L-methionine = (sulfur carrier)-H + biotin + 2 5'-deoxyadenosine + 2 L-methionine + 2 oxidized [2Fe-2S]-[ferredoxin] [RHEA:22060]

Pathway: biotin biosynthesis (cofactor biosynthesis) in Basilea psittacipulmonis DSM 24701.
